Pathway: Nucleotide excision repair - Roseateles sp. DAIF2
KEGG pathway kia03420
Organism: Roseateles sp. DAIF2 (Prokaryotes > Bacteria > Betaproteobacteria > Roseateles)
Derived from the reference map by orthology, which does not show that the pathway is active here.
Class: Genetic Information Processing > Replication and repair

Nucleotide excision repair (NER) is a mechanism to recognize and repair bulky DNA damage caused by compounds, environmental carcinogens, and exposure to UV-light. In humans hereditary defects in the NER pathway are linked to at least three diseases: xeroderma pigmentosum (XP), Cockayne syndrome (CS), and trichothiodystrophy (TTD). The repair of damaged DNA involves at least 30 polypeptides within two different sub-pathways of NER known as transcription-coupled repair (TCR-NER) and global genome repair (GGR-NER). TCR refers to the expedited repair of lesions located in the actively transcribed strand of genes by RNA polymerase II (RNAP II). In GGR-NER the first step of damage recognition involves XPC-hHR23B complex together with XPE complex (in prokaryotes, uvrAB complex). The following steps of GGR-NER and TCR-NER are similar.

## Genes
mfd (G8A07_18750): transcription-repair coupling factor [K03723; EC 5.6.2.4]
uvrA (G8A07_23180): excinuclease ABC subunit UvrA [K03701]
uvrA (G8A07_26115): excinuclease ABC subunit UvrA [K03701]
uvrB (G8A07_16130): excinuclease ABC subunit UvrB [K03702]
uvrC (G8A07_17205): excinuclease ABC subunit UvrC [K03703]
G8A07_04120: ATP-dependent helicase [K03657; EC 5.6.2.4]
G8A07_06940: UvrD-helicase domain-containing protein [K03657; EC 5.6.2.4]
G8A07_08720: UvrD-helicase domain-containing protein [K03657; EC 5.6.2.4]
polA (G8A07_08755): DNA polymerase I [K02335; EC 2.7.7.7]
ligA (G8A07_13385): NAD-dependent DNA ligase LigA [K01972; EC 6.5.1.2]
G8A07_08390: ATP-dependent DNA helicase [K10844; EC 5.6.2.3]
